# Protein biosynthesis > ribosome biogenesis > small ribosomal subunit (SSU) > SSU processome > pre-40S ribosomal subunit nuclear assembly > UtpC module > assembly factor (UTP22)

Organism: Punica granatum
Source: MapMan bin assignment (PLAZA 5.0)

Genes assigned to this bin (1):
- PGR119G1063

Identifier: 17.1.3.2.1.4.1
Parent bin: Protein biosynthesis > ribosome biogenesis > small ribosomal subunit (SSU) > SSU processome > pre-40S ribosomal subunit nuclear assembly > UtpC module
